Organism: Pseudomonas abietaniphila. Proteins placed by automatic annotation (unreviewed entries).

Sub-pathway: 1-deoxy-D-xylulose 5-phosphate from D-glyceraldehyde 3-phosphate and pyruvate
Step 1 of 1: 1-deoxy-D-xylulose-5-phosphate synthase (EC 2.2.1.7). Genes: dxs (SAMN05216605_11637, A0A1G8MRL9)
  D-glyceraldehyde 3-phosphate + pyruvate + H(+) = 1-deoxy-D-xylulose 5-phosphate + CO2 [RHEA:12605]

Pathway: 1-deoxy-D-xylulose 5-phosphate biosynthesis (metabolic intermediate biosynthesis) in Pseudomonas abietaniphila.
